Purine nucleoside salvage in Aquipseudomonas ullengensis

Class: Purine metabolism. Proteins placed by automatic annotation (unreviewed entries).

Member: S-methyl-5'-thioinosine phosphorylase (EC 2.4.2.44). Genes: H3H51_15505 (A0A7W4LNJ9)
  S-methyl-5'-thioinosine + phosphate = 5-(methylsulfanyl)-alpha-D-ribose 1-phosphate + hypoxanthine [RHEA:30643]
